Coenzyme metabolism > tetrapyrrol biosynthesis > siroheme biosynthesis > sirohydrochlorin ferrochelatase
Prasinoderma coloniale, MapMan bin assignment (PLAZA 5.0)

Identifier: 7.12.3.2
Parent bin: Coenzyme metabolism > tetrapyrrol biosynthesis > siroheme biosynthesis

Genes assigned to this bin (2):
- PRCOL_00003784
- PRCOL_00005828
